Organism: Musa acuminata
Source: MapMan bin assignment (PLAZA 5.0)

Genes assigned to this bin (1):
- Ma09_g23740

MapMan bin: RNA biosynthesis > DNA-dependent RNA polymerase (Pol) complexes > Pol I-V shared regulatory components > subunit 8
Identifier: 15.1.6.6
Parent bin: RNA biosynthesis > DNA-dependent RNA polymerase (Pol) complexes > Pol I-V shared regulatory components
